# Propanoate metabolism - Providencia vermicola
KEGG pathway pvc00640
Organism: Providencia vermicola (Prokaryotes > Bacteria > Enterobacteria > Providencia)
Genes are placed on KEGG's reference pathway by orthology. The organism may not use every step.
Class: Metabolism > Carbohydrate metabolism

[Dimethylsulfoniopropionate (DMSP) degradation, cleavage pathway, DMSP => acetyl-CoA (module M00991, partly present)]
1. S,S-Dimethyl-beta-propiothetin => Dimethyl sulfide + 3-Hydroxypropanoate. Reaction R13452. No gene is listed for this step.
2. 3-Hydroxypropanoate <=> 3-Oxopropanoate (R13457). Catalysed by 3-hydroxypropionate dehydrogenase: G3341_14625.
3. 3-Oxopropanoate => Acetyl-CoA. 3-Oxopropanoate + CoA + NAD+ <=> Acetyl-CoA + CO2 + NADH + H+ (R00705, EC 1.2.1.18, 1.2.1.27). Catalysed by malonate-semialdehyde dehydrogenase (acetylating) / methylmalonate-semialdehyde dehydrogenase: G3341_05665, G3341_14630. Alternatively: 3-Oxopropanoate + CoA + NADP+ <=> Acetyl-CoA + CO2 + NADPH + H+ (R00706, EC 1.2.1.18). Catalysed by malonate-semialdehyde dehydrogenase (acetylating) / methylmalonate-semialdehyde dehydrogenase: G3341_05665, G3341_14630.

[Further reactions]
* Propenoyl-CoA <=> 3-Hydroxypropionyl-CoA. 3-Hydroxypropionyl-CoA <=> Propenoyl-CoA + H2O (R03045, EC 4.2.1.17). Catalysed by enoyl-CoA hydratase: G3341_00980; 3-hydroxyacyl-CoA dehydrogenase / enoyl-CoA hydratase / 3-hydroxybutyryl-CoA epimerase: fadJ (G3341_07830); 3-hydroxyacyl-CoA dehydrogenase / enoyl-CoA hydratase / 3-hydroxybutyryl-CoA epimerase / enoyl-CoA isomerase: fadB (G3341_02660).
* Propanoyl-CoA => (S)-Methylmalonyl-CoA. ATP + Propanoyl-CoA + HCO3- <=> ADP + Orthophosphate + (S)-Methylmalonyl-CoA (R01859, EC 6.4.1.3). Catalysed by acetyl-CoA/propionyl-CoA/long-chain acyl-CoA carboxylase, biotin carboxylase, biotin carboxyl carrier protein: G3341_08350.
* Oxaloacetate + Propanoyl-CoA <=> 2-Methylcitrate. 2-Methylcitrate + CoA <=> Propanoyl-CoA + Oxaloacetate + H2O (R00931, EC 2.3.3.5). Catalysed by 2-methylcitrate synthase: prpC (G3341_06755).
* 2-Methylcitrate => (Z)-But-2-ene-1,2,3-tricarboxylate. 2-Methylcitrate <=> (Z)-But-2-ene-1,2,3-tricarboxylate + H2O (R04424, EC 4.2.1.79). Catalysed by 2-methylcitrate dehydratase: G3341_06750.
* (Z)-But-2-ene-1,2,3-tricarboxylate <=> (2S,3R)-3-Hydroxybutane-1,2,3-tricarboxylate. (2S,3R)-3-Hydroxybutane-1,2,3-tricarboxylate <=> (Z)-But-2-ene-1,2,3-tricarboxylate + H2O (R04425, EC 4.2.1.99). Catalysed by aconitate hydratase 2 / 2-methylisocitrate dehydratase: acnB (G3341_06110); aconitate hydratase A / 2-methylisocitrate dehydratase: acnA (G3341_10025).
* (2S,3R)-3-Hydroxybutane-1,2,3-tricarboxylate <=> Succinate. (2S,3R)-3-Hydroxybutane-1,2,3-tricarboxylate <=> Pyruvate + Succinate (R00409, EC 4.1.3.30). Catalysed by isocitrate/methylisocitrate lyase: aceA (G3341_01875); methylisocitrate lyase: prpB (G3341_06760).
* Propanoyl-CoA <=> Propionyladenylate. Propionyladenylate + CoA <=> AMP + Propanoyl-CoA (R00926, EC 6.2.1.1). Catalysed by acetyl-CoA synthetase: acs (G3341_00295).
* Propionyladenylate <=> Propanoate. ATP + Propanoate <=> Diphosphate + Propionyladenylate (R01354, EC 6.2.1.1). Catalysed by acetyl-CoA synthetase: acs.
* Propanoyl phosphate <=> Propanoyl-CoA. Propanoyl-CoA + Orthophosphate <=> Propanoyl phosphate + CoA (R00921, EC 2.3.1.8). Catalysed by phosphate acetyltransferase: pta (G3341_08050).
* 2-Oxobutanoate <=> Propanoyl-CoA. 2-Oxobutanoate + CoA <=> Propanoyl-CoA + Formate (R06987, EC 2.3.1.54). Catalysed by formate C-acetyltransferase: pflB (G3341_14255).
* Enzyme N6-(dihydrolipoyl)lysine => Enzyme N6-(lipoyl)lysine. Enzyme N6-(dihydrolipoyl)lysine + NAD+ <=> Enzyme N6-(lipoyl)lysine + NADH + H+ (R07618, EC 1.8.1.4). Catalysed by dihydrolipoyl dehydrogenase: lpdA (G3341_06100).
* Propanoate <=> Propanoyl phosphate. ATP + Propanoate <=> ADP + Propanoyl phosphate (R01353, EC 2.7.2.1). Catalysed by acetate kinase: ackA (G3341_08055).
* Propenoyl-CoA => Propanoyl-CoA. Propanoyl-CoA + NADP+ <=> Propenoyl-CoA + NADPH + H+ (R00919, EC 1.3.1.-). Catalysed by acrylyl-CoA reductase (NADPH): G3341_16655.
* Acetyl-CoA => Malonyl-CoA. ATP + Acetyl-CoA + HCO3- <=> ADP + Orthophosphate + Malonyl-CoA (R00742, EC 6.4.1.2). Catalysed by acetyl-CoA carboxylase, biotin carboxylase subunit: accC (G3341_16670); acetyl-CoA carboxylase carboxyl transferase subunit alpha: accA (G3341_10650), accA (G3341_15520); acetyl-CoA carboxylase carboxyl transferase subunit beta: accD (G3341_07980); acetyl-CoA carboxylase biotin carboxyl carrier protein: accB (G3341_16665); acetyl-CoA/propionyl-CoA/long-chain acyl-CoA carboxylase, biotin carboxylase, biotin carboxyl carrier protein: G3341_08350.
* (S)-Methylmalonate semialdehyde => Propanoyl-CoA. (S)-Methylmalonate semialdehyde + CoA + NAD+ <=> Propanoyl-CoA + CO2 + NADH + H+ (R00935, EC 1.2.1.27). Catalysed by malonate-semialdehyde dehydrogenase (acetylating) / methylmalonate-semialdehyde dehydrogenase: G3341_05665, G3341_14630.
* Succinate <=> Succinyl-CoA. ATP + Succinate + CoA <=> ADP + Orthophosphate + Succinyl-CoA (R00405, EC 6.2.1.5). Catalysed by succinyl-CoA synthetase alpha subunit: sucD (G3341_14965); succinyl-CoA synthetase beta subunit: sucC (G3341_14970).
* Glycerone phosphate => Methylglyoxal. Glycerone phosphate <=> Methylglyoxal + Orthophosphate (R01016, EC 4.2.3.3). Catalysed by methylglyoxal synthase: G3341_13955.
* Methylglyoxal => Hydroxyacetone. Methylglyoxal + NADPH + H+ <=> Hydroxyacetone + NADP+ (R02528, EC 1.1.1.-). Catalysed by NADP-dependent alcohol dehydrogenase: G3341_10435.

[Compounds on the reference map, across all species]
Acetyl-CoA; Oxaloacetate; Succinate; Thiamin diphosphate; Malonyl-CoA; Succinyl-CoA; beta-Alanine; Propanoyl-CoA; 2-Oxobutanoate; Glycerone phosphate; Propanoate; (S)-Lactate; 3-Oxopropanoate; (S)-Lactaldehyde; Propanal; Acrylic acid; Methylglyoxal; Propane-1,2-diol; (S)-Methylmalonyl-CoA; Propynoate; Lactoyl-CoA; Propenoyl-CoA; 3-Hydroxypropanoate; (R)-Methylmalonyl-CoA; Methylmalonate; 2-Methylcitrate; beta-Alanyl-CoA; Propanoyl phosphate; (Z)-But-2-ene-1,2,3-tricarboxylate; (2S,3R)-3-Hydroxybutane-1,2,3-tricarboxylate; Hydroxyacetone; 3-Hydroxypropionyl-CoA; Propane-1-ol; Propionyladenylate; 2-Hydroxybutanoic acid; 3-Oxopropionyl-CoA; (S)-Methylmalonate semialdehyde; Enzyme N6-(lipoyl)lysine; Enzyme N6-(dihydrolipoyl)lysine; 2-(alpha-Hydroxypropyl)thiamine diphosphate; Enzyme N6-(S-propyldihydrolipoyl)lysine; 2-Methyl-trans-aconitate

[Modules complete in this genome]
* Methylcitrate cycle (M00982)

[Related pathways]
* Glycolysis / Gluconeogenesis; Citrate cycle (TCA cycle); Glycine, serine and threonine metabolism; Cysteine and methionine metabolism; Valine, leucine and isoleucine degradation; beta-Alanine metabolism; Pyruvate metabolism; C5-Branched dibasic acid metabolism; Pantothenate and CoA biosynthesis
